# Amino acid metabolism > biosynthesis > pyruvate family > pyruvate-derived amino acids > acetolactate synthase complex > regulatory subunit

Organism: Fragaria vesca
Source: MapMan bin assignment (PLAZA 5.0)

Genes assigned to this bin (4):
FvH4_1g00350, FvH4_1g22510, FvH4_3g07270, FvH4_6g24920

Identifier: 4.1.3.2.1.2
Parent bin: Amino acid metabolism > biosynthesis > pyruvate family > pyruvate-derived amino acids > acetolactate synthase complex
